# Lipid metabolism > glycerolipid biosynthesis > phosphatidylethanolamine > mitochondrial phosphatidylserine decarboxylation pathway

Organism: Physcomitrium patens
Source: MapMan bin assignment (PLAZA 5.0)

Lipid metabolism > glycerolipid biosynthesis > phosphatidylethanolamine > mitochondrial phosphatidylserine decarboxylation pathway > phosphatidylserine-transfer-dependent route (2):
- LOC112281131 (uncharacterized LOC112281131)
- LOC112291685 (protein UPS3, mitochondrial)

Lipid metabolism > glycerolipid biosynthesis > phosphatidylethanolamine > mitochondrial phosphatidylserine decarboxylation pathway > membrane juxtaposition-dependent route (7):
- Pp3c10_17510
- LOC112279342 (protein DGS1, mitochondrial)
- LOC112283828 (MICOS complex subunit MIC10)
- LOC112274684 (protein DGS1, mitochondrial)
- LOC112280180 (MICOS complex subunit MIC60, mitochondrial)
- LOC112282305 (uncharacterized LOC112282305)
- LOC112293127 (MICOS complex subunit MIC10)

Lipid metabolism > glycerolipid biosynthesis > phosphatidylethanolamine > mitochondrial phosphatidylserine decarboxylation pathway > phosphatidylserine decarboxylase (1):
LOC112287423

Identifier: 5.2.4.3
Parent bin: Lipid metabolism > glycerolipid biosynthesis > phosphatidylethanolamine
Child terms with annotated genes: Lipid metabolism > glycerolipid biosynthesis > phosphatidylethanolamine > mitochondrial phosphatidylserine decarboxylation pathway > phosphatidylserine-transfer-dependent route (2); Lipid metabolism > glycerolipid biosynthesis > phosphatidylethanolamine > mitochondrial phosphatidylserine decarboxylation pathway > membrane juxtaposition-dependent route (7); Lipid metabolism > glycerolipid biosynthesis > phosphatidylethanolamine > mitochondrial phosphatidylserine decarboxylation pathway > phosphatidylserine decarboxylase (1)
